Bostr.22252s0010 targets
Boechera stricta, PlantRegMap

Method: promoter scan with the factor's binding motif, no further support

Genes with the motif in their promoter (508):
Bostr.13404s0020, Bostr.13158s0349, Bostr.16335s0033, Bostr.0556s0225, Bostr.7867s0001, Bostr.7128s0012, Bostr.29044s0020, Bostr.20129s0436, Bostr.7867s0346, Bostr.25219s0004, Bostr.6251s0040, Bostr.24513s0166, Bostr.30275s0442, Bostr.3053s0009, Bostr.28625s0236, Bostr.17402s0001, Bostr.18473s0157, Bostr.12302s0142, Bostr.14547s0010, Bostr.25219s0369, Bostr.8819s0133, Bostr.0556s0141, Bostr.6864s0219, Bostr.11928s0001, Bostr.6251s0068,
Bostr.28625s0189, Bostr.10273s0011, Bostr.3288s0150, Bostr.26833s0663, Bostr.30275s0277, Bostr.26833s0727, Bostr.30275s0217, Bostr.26833s0782, Bostr.5763s0019, Bostr.9600s0009, Bostr.0597s0055, Bostr.19424s0656, Bostr.25375s0041, Bostr.13129s0141, Bostr.26833s0033, Bostr.2570s0089, Bostr.19046s0029, Bostr.27991s0185, Bostr.26833s0870, Bostr.4825s0013, Bostr.13083s0042, Bostr.19424s0700, Bostr.7903s0113, Bostr.18473s0329, Bostr.13083s0014,
Bostr.2983s0005, Bostr.26833s0707, Bostr.10689s0093, Bostr.23794s0047, Bostr.30057s0021, Bostr.7867s0307, Bostr.25219s0210, Bostr.0124s0090, Bostr.25219s0346, Bostr.13158s0033, Bostr.2983s0175, Bostr.13158s0339, Bostr.13083s0058, Bostr.19427s0050, Bostr.7867s0669, Bostr.13404s0032, Bostr.25993s0273, Bostr.20129s0119, Bostr.0556s0206, Bostr.25570s0020, Bostr.6251s0144, Bostr.24513s0182, Bostr.2570s0097, Bostr.25219s0433, Bostr.2021s0037,
Bostr.25219s0467, Bostr.27991s0164, Bostr.6192s0003, Bostr.13129s0016, Bostr.18473s0299, Bostr.12302s0011, Bostr.9638s0095, Bostr.13129s0150, Bostr.10040s0237, Bostr.10040s0174, Bostr.26326s0167, Bostr.27991s0065, Bostr.29514s0005, Bostr.9600s0010, Bostr.10040s0232, Bostr.12302s0045, Bostr.20129s0268, Bostr.7867s0322, Bostr.0697s0136, Bostr.20129s0010, Bostr.7867s0103, Bostr.20129s0297, Bostr.29808s0002, Bostr.22157s0112, Bostr.2983s0099,
Bostr.29223s0104, Bostr.19424s0490, Bostr.26675s0083, Bostr.11793s0083, Bostr.23794s0048, Bostr.7200s0074, Bostr.19424s1030, Bostr.12659s0292, Bostr.19424s0113, Bostr.30275s0286, Bostr.2902s0013, Bostr.19424s0635, Bostr.25993s0161, Bostr.26527s0450, Bostr.29827s0209, Bostr.13671s0084, Bostr.8819s0074, Bostr.14419s0057, Bostr.26959s0221, Bostr.19424s0022, Bostr.27895s0147, Bostr.12645s0044, Bostr.23794s0764, Bostr.26675s0013, Bostr.19424s0160,
Bostr.15697s0359, Bostr.19424s0241, Bostr.25993s0050, Bostr.20505s0100, Bostr.7305s0006, Bostr.10273s0366, Bostr.13404s0070, Bostr.7867s0453, Bostr.7867s0921, Bostr.13129s0320, Bostr.26833s0164, Bostr.7128s0196, Bostr.0597s0151, Bostr.2392s0043, Bostr.18351s0023, Bostr.7867s1214, Bostr.7867s0397, Bostr.19424s0857, Bostr.19424s0230, Bostr.30057s0043, Bostr.10273s0393, Bostr.0124s0125, Bostr.25375s0023, Bostr.28243s0019, Bostr.7128s0670,
Bostr.7867s1442, Bostr.5224s0009, Bostr.10040s0080, Bostr.7867s0315, Bostr.18473s0271, Bostr.25993s0434, Bostr.7867s1596, Bostr.11568s0021, Bostr.0556s0158, Bostr.0556s0642, Bostr.6758s0053, Bostr.25993s0162, Bostr.26527s0410, Bostr.7867s1010, Bostr.26833s0806, Bostr.26959s0222, Bostr.25463s0305, Bostr.29827s0112, Bostr.2983s0094, Bostr.26527s0101, Bostr.29505s0019, Bostr.9758s0001, Bostr.0556s0712, Bostr.6864s0018, Bostr.26959s0404,
Bostr.27991s0129, Bostr.25542s0136, Bostr.15697s0208, Bostr.10064s0063, Bostr.8819s0078, Bostr.24513s0155, Bostr.0556s0667, Bostr.7128s0342, Bostr.25375s0042, Bostr.26675s0076, Bostr.19424s0167, Bostr.7867s0448, Bostr.10273s0230, Bostr.0568s0121, Bostr.7128s0444, Bostr.2983s0093, Bostr.0556s0199, Bostr.12645s0039, Bostr.10273s0285, Bostr.10273s0375, Bostr.26959s0429, Bostr.19424s0163, Bostr.10058s0013, Bostr.7128s0622, Bostr.7867s0308,
Bostr.7128s0087, Bostr.19424s1092, Bostr.13404s0075, Bostr.15697s0182, Bostr.9638s0047, Bostr.25219s0486, Bostr.13404s0064, Bostr.20129s0427, Bostr.25993s0139, Bostr.13083s0015, Bostr.29827s0171, Bostr.23794s0653, Bostr.15697s0035, Bostr.12659s0360, Bostr.1040s0055, Bostr.28625s0155, Bostr.25993s0595, Bostr.15697s0452, Bostr.8819s0175, Bostr.13129s0420, Bostr.28625s0237, Bostr.13671s0076, Bostr.10199s0040, Bostr.0556s0529, Bostr.5763s0020,
Bostr.6864s0171, Bostr.13877s0001, Bostr.7867s0880, Bostr.18351s0176, Bostr.25219s0185, Bostr.23954s0002, Bostr.15697s0222, Bostr.3640s0128, Bostr.26833s0127, Bostr.29246s0024, Bostr.0556s0483, Bostr.0597s0167, Bostr.25993s0024, Bostr.7867s0104, Bostr.25542s0112, Bostr.15774s0166, Bostr.25219s0522, Bostr.5325s0111, Bostr.10040s0214, Bostr.7867s0158, Bostr.0597s0022, Bostr.9017s0017, Bostr.20129s0105, Bostr.20129s0007, Bostr.7128s0115,
Bostr.25463s0123, Bostr.13083s0028, Bostr.10273s0421, Bostr.19424s0991, Bostr.26675s0177, Bostr.25993s0587, Bostr.18473s0212, Bostr.3359s0016, Bostr.2902s0046, Bostr.30275s0059, Bostr.0597s0056, Bostr.7128s0646, Bostr.25542s0058, Bostr.22252s0133, Bostr.26833s0605, Bostr.26527s0127, Bostr.22157s0070, Bostr.7867s0806, Bostr.13129s0356, Bostr.28243s0055, Bostr.23794s0222, Bostr.11568s0043, Bostr.24513s0124, Bostr.7867s0677, Bostr.25463s0051,
Bostr.29223s0203, Bostr.23794s0751, Bostr.12659s0329, Bostr.10064s0052, Bostr.8819s0085, Bostr.0697s0008, Bostr.2570s0012, Bostr.4824s0068, Bostr.10199s0011, Bostr.22252s0308, Bostr.26326s0100, Bostr.0568s0557, Bostr.26675s0345, Bostr.30275s0237, Bostr.2021s0006, Bostr.0556s0011, Bostr.11793s0096, Bostr.26833s0916, Bostr.2983s0049, Bostr.27991s0145, Bostr.7867s1505, Bostr.13671s0258, Bostr.2902s0056, Bostr.0568s0025, Bostr.4485s0014,
Bostr.1460s0088, Bostr.26959s0068, Bostr.1460s0124, Bostr.7867s1303, Bostr.7867s0725, Bostr.3288s0157, Bostr.26959s0334, Bostr.10273s0130, Bostr.13158s0036, Bostr.7867s0636, Bostr.13404s0012, Bostr.26833s0139, Bostr.8819s0120, Bostr.19424s0898, Bostr.13671s0476, Bostr.23794s0005, Bostr.20903s0200, Bostr.12659s0001, Bostr.26833s0441, Bostr.1460s0177, Bostr.23794s0289, Bostr.5224s0013, Bostr.7867s1113, Bostr.12302s0048, Bostr.15697s0390,
Bostr.27895s0146, Bostr.27991s0201, Bostr.19424s0303, Bostr.25219s0551, Bostr.19424s0366, Bostr.25219s0408, Bostr.22157s0082, Bostr.6864s0126, Bostr.19424s0272, Bostr.2902s0034, Bostr.25463s0237, Bostr.0556s0047, Bostr.2570s0011, Bostr.27895s0082, Bostr.10273s0301, Bostr.7867s0447, Bostr.7867s1615, Bostr.2021s0005, Bostr.7128s0410, Bostr.2199s0008, Bostr.23997s0014, Bostr.11793s0088, Bostr.30275s0211, Bostr.0568s0472, Bostr.0556s0513,
Bostr.28243s0063, Bostr.0124s0197, Bostr.7867s1104, Bostr.13129s0496, Bostr.0556s0511, Bostr.7867s1389, Bostr.15654s0086, Bostr.7200s0012, Bostr.0597s0168, Bostr.0568s0120, Bostr.14881s0006, Bostr.19424s0990, Bostr.13158s0034, Bostr.25542s0111, Bostr.0597s0013, Bostr.7128s0584, Bostr.0697s0113, Bostr.0697s0019, Bostr.20903s0089, Bostr.3279s0028, Bostr.25219s0209, Bostr.19424s1017, Bostr.30275s0209, Bostr.0568s0556, Bostr.13404s0021,
Bostr.13671s0125, Bostr.13158s0104, Bostr.7867s1568, Bostr.7128s0489, Bostr.2983s0121, Bostr.6758s0045, Bostr.26959s0168, Bostr.19001s0001, Bostr.12659s0223, Bostr.24513s0020, Bostr.25463s0234, Bostr.26527s0134, Bostr.25219s0141, Bostr.25542s0034, Bostr.13671s0020, Bostr.13671s0003, Bostr.0568s0538, Bostr.10273s0422, Bostr.26326s0096, Bostr.26675s0109, Bostr.25219s0317, Bostr.4283s0001, Bostr.29514s0058, Bostr.7128s0330, Bostr.14419s0039,
Bostr.17584s0008, Bostr.18473s0183, Bostr.0697s0024, Bostr.18606s0001, Bostr.20129s0397, Bostr.25993s0471, Bostr.7128s0449, Bostr.2570s0303, Bostr.2902s0345, Bostr.0556s0693, Bostr.0124s0168, Bostr.0124s0155, Bostr.27991s0211, Bostr.26833s0008, Bostr.3279s0040, Bostr.10040s0289, Bostr.13671s0102, Bostr.3816s0001, Bostr.7128s0551, Bostr.4824s0045, Bostr.29268s0009, Bostr.13129s0410, Bostr.27991s0036, Bostr.29223s0214, Bostr.19427s0005,
Bostr.13129s0329, Bostr.22157s0167, Bostr.10040s0125, Bostr.23794s0336, Bostr.18473s0079, Bostr.25542s0162, Bostr.26925s0001, Bostr.0556s0127, Bostr.10273s0089, Bostr.29514s0066, Bostr.29827s0284, Bostr.4824s0044, Bostr.2392s0023, Bostr.8819s0014, Bostr.20129s0183, Bostr.18351s0304, Bostr.20821s0001, Bostr.9638s0019, Bostr.24513s0099, Bostr.6864s0039, Bostr.13158s0318, Bostr.5325s0018, Bostr.23794s0671, Bostr.13129s0189, Bostr.26833s0257,
Bostr.2902s0165, Bostr.2902s0072, Bostr.10323s0001, Bostr.3751s0044, Bostr.25463s0404, Bostr.13671s0130, Bostr.20903s0048, Bostr.23794s0595, Bostr.29827s0206, Bostr.21132s0007, Bostr.0556s0525, Bostr.15774s0266, Bostr.25993s0465, Bostr.25219s0126, Bostr.20903s0071, Bostr.4825s0022, Bostr.0556s0641, Bostr.10273s0116, Bostr.13671s0429, Bostr.25993s0126, Bostr.0556s0402, Bostr.25463s0249, Bostr.19046s0067, Bostr.0556s0207, Bostr.3148s0016,
Bostr.29827s0109, Bostr.20129s0334, Bostr.2128s0066, Bostr.6758s0008, Bostr.7867s0197, Bostr.11568s0052, Bostr.26833s0744, Bostr.26326s0003, Bostr.25463s0332, Bostr.12302s0165, Bostr.2128s0108, Bostr.15774s0282, Bostr.9638s0063, Bostr.7867s0739, Bostr.18473s0242, Bostr.10040s0187, Bostr.20129s0354, Bostr.2128s0043, Bostr.7867s0297, Bostr.22252s0079, Bostr.5325s0008, Bostr.25542s0186, Bostr.10689s0107, Bostr.6251s0102, Bostr.0556s0512,
Bostr.29827s0025, Bostr.3148s0027, Bostr.7128s0542, Bostr.26959s0165, Bostr.26959s0210, Bostr.19424s0191, Bostr.7128s0669, Bostr.15697s0092
